Lipoate biosynthesis in Spirosoma linguale DSM 74

Genome GCA_000024525.1 (Bacteroidota); 2 of 3 orthologous groups present.

- LipA, Lipoate synthase (COG0320; EC 2.8.1.8): Slin_0446 (ADB36510.1, 302 aa)
- LipB, Lipoate-protein ligase B (COG0321; EC 2.3.1.181): Slin_5876 (ADB41840.1, 245 aa)
Not found in this genome: LplA (COG0095)
